Organism: Arsukibacterium ikkense. Proteins placed by automatic annotation (unreviewed entries).

Member: 3-deoxy-8-phosphooctulonate synthase (EC 2.5.1.55). Genes: kdsA (WG68_01485, A0A0M2VA62)
  D-arabinose 5-phosphate + phosphoenolpyruvate + H2O = 3-deoxy-alpha-D-manno-2-octulosonate-8-phosphate + phosphate [RHEA:14053]
Member: Kdo2-lipid IVA acyltransferase (EC 2.3.1.241). Genes: lpxL (WG68_10185, A0A0M2V6W3)
  an alpha-Kdo-(2->4)-alpha-Kdo-(2->6)-lipid IVA + a fatty acyl-[ACP] = an alpha-Kdo-(2->4)-alpha-Kdo-(2->6)-(acyl)-lipid IVA + holo-[ACP] [RHEA:69396]

Pathway: lipopolysaccharide biosynthesis (bacterial outer membrane biogenesis) in Arsukibacterium ikkense.
